Organism: Entomoplasma freundtii. Proteins placed by automatic annotation (unreviewed entries).

Sub-pathway: IMP from hypoxanthine
Step 1 of 1: hypoxanthine phosphoribosyltransferase (EC 2.4.2.8). Genes: hprT (EFREU_v1c01780, A0A2K8NQS9)
  IMP + diphosphate = hypoxanthine + 5-phospho-alpha-D-ribose 1-diphosphate [RHEA:17973]
  GMP + diphosphate = guanine + 5-phospho-alpha-D-ribose 1-diphosphate [RHEA:25424]

Pathway: IMP biosynthesis via salvage pathway (purine metabolism) in Entomoplasma freundtii.
